Pyridoxine 5'-phosphate biosynthesis in Pseudomonas kielensis

Class: Cofactor biosynthesis. Proteins placed by automatic annotation (unreviewed entries).

Sub-pathway: pyridoxine 5'-phosphate from D-erythrose 4-phosphate
Step 2 of 5: 4-phosphoerythronate dehydrogenase (EC 1.1.1.290). Genes: pdxB (H7995_07175, A0A7X1GBW5)
  4-phospho-D-erythronate + NAD(+) = (R)-3-hydroxy-2-oxo-4-phosphooxybutanoate + NADH + H(+) [RHEA:18829]
Step 3 of 5: phosphoserine transaminase (EC 2.6.1.52). Genes: serC (H7995_24595, A0A7X1GI91), serC (H7995_19235, A0A7X1KYY7)
  4-(phosphooxy)-L-threonine + 2-oxoglutarate = (R)-3-hydroxy-2-oxo-4-phosphooxybutanoate + L-glutamate [RHEA:16573]
  O-phospho-L-serine + 2-oxoglutarate = 3-phosphooxypyruvate + L-glutamate [RHEA:14329]
Step 4 of 5: 4-hydroxythreonine-4-phosphate dehydrogenase (EC 1.1.1.262). Genes: pdxA (H7995_06185, A0A7X1GD35)
  4-(phosphooxy)-L-threonine + NAD(+) = 3-amino-2-oxopropyl phosphate + CO2 + NADH [RHEA:32275]
Step 5 of 5: pyridoxine 5'-phosphate synthase (EC 2.6.99.2). Genes: pdxJ (H7995_09175, A0A7X1GEI5)
  3-amino-2-oxopropyl phosphate + 1-deoxy-D-xylulose 5-phosphate = pyridoxine 5'-phosphate + phosphate + 2 H2O + H(+) [RHEA:15265]
